# DNA replication - Archaeoglobus fulgidus DSM 8774
KEGG pathway afg03030
Organism: Archaeoglobus fulgidus DSM 8774 (Prokaryotes > Archaea > Methanobacteriota > Archaeoglobus)
The steps and any description are KEGG's general ones. This genome's genes are matched to them by orthology.
Class: Genetic Information Processing > Replication and repair

A complex network of interacting proteins and enzymes is required for DNA replication. Generally, DNA replication follows a multistep enzymatic pathway. At the DNA replication fork, a DNA helicase (DnaB or MCM complex) precedes the DNA synthetic machinery and unwinds the duplex parental DNA in cooperation with the SSB or RPA. On the leading strand, replication occurs continuously in a 5 to 3 direction, whereas on the lagging strand, DNA replication occurs discontinuously by synthesis and joining of short Okazaki fragments. In prokaryotes, the leading strand replication apparatus consists of a DNA polymerase (pol III core), a sliding clamp (beta), and a clamp loader (gamma delta complex). The DNA primase (DnaG) is needed to form RNA primers. Normally, during replication of the lagging-strand DNA template, an RNA primer is removed either by an RNase H or by the 5 to 3 exonuclease activity of DNA pol I, and the DNA ligase joins the Okazaki fragments. In eukaryotes, three DNA polymerases (alpha, delta, and epsilon) have been identified. DNA primase forms a permanent complex with DNA polymerase alpha. PCNA and RFC function as a clamp and a clamp loader. FEN 1 and RNase H1 remove the RNA from the Okazaki fragments and DNA ligase I joins the DNA.

Genes:
AFULGI_00010620: exonuclease, DNA polymerase III, epsilon subunit family [K02342; EC 2.7.7.7]
AFULGI_00021580: DNA primase (bacterial type) [K02316; EC 2.7.7.101]
AFULGI_00007010: ribonuclease H, mammalian HI/archaeal HII subfamily [K03470; EC 3.1.26.4]
AFULGI_00005060: DNA polymerase (pol2) [K02319; EC 2.7.7.7]
AFULGI_00007740: DNA polymerase elongation subunit (family B) [K02319; EC 2.7.7.7]
AFULGI_00020410: Archaeal DNA polymerase II, small subunit/DNA polymerase delta, subunit B [K02323; EC 2.7.7.7]
AFULGI_00019730: DNA polymerase, archaeal type II, large subunit [K02322; EC 2.7.7.7]
AFULGI_00005260: putative ATPase involved in replication control, Cdc46/Mcm family [K10726; EC 5.6.2.3]
AFULGI_00008230: DNA primase, eukaryotic-type, small subunit, putative [K02683; EC 2.7.7.102]
AFULGI_00003350: Eukaryotic-type DNA primase, large subunit [K18882]
AFULGI_00003340: DNA polymerase sliding clamp subunit (PCNA-like protein) [K04802]
AFULGI_00023280: DNA polymerase III, gamma/tau subunit [K04801]
AFULGI_00012940: DNA polymerase III, gamma/tau subunit [K04800]
AFULGI_00002560: flap structure-specific endonuclease [K04799; EC 3.1.-.-]
AFULGI_00007030: DNA ligase I, ATP-dependent (dnl1) [K10747; EC 6.5.1.1, 6.5.1.6, 6.5.1.7]
